Complex: Predicted complex ACSM3-CDC14A-PARG-SACS and others
Organism: Homo sapiens
Complex Portal accession: CPX-14761

Components:
1. ACSM3 (Acyl-coenzyme A synthetase ACSM3, mitochondrial, UniProt Q53FZ2)
2. PARG (Poly(ADP-ribose) glycohydrolase, UniProt Q86W56)
3. SPSB4 (SPRY domain-containing SOCS box protein 4, UniProt Q96A44)
4. SH2B1 (SH2B adapter protein 1, UniProt Q9NRF2)
5. SACS (Sacsin, UniProt Q9NZJ4)
6. CDC14A (Dual specificity protein phosphatase CDC14A, UniProt Q9UNH5)

hu.MAP: huMAP3_05932.1
Evidence: machine learning method evidence used in automatic assertion (ECO:0008004)